Target: Akr1b7
Organism: Rattus norvegicus (translated from human by orthology)
Identifier: Q5RJP0
Protein name: Aldo-keto reductase family 1 member B7

Regulation collected from pathway and interaction resources:
1. Signalling regulators without a cited paper, each activates Akr1b7: Herpud1, Herpud2 [Wang]
2. Jun (Transcription factor Jun) induces transcription of Akr1b7 [ExTRI, NTNU.Curated; PMID 10775801, 19236911, 22329800]
3. A0A0G2JSI8 induces transcription of Akr1b7 [ExTRI, HTRIdb; PMID 9324042, 20610535]
4. Ets1 induces transcription of Akr1b7 [ExTRI, NTNU.Curated; PMID 19236911]
5. Nfe2l2 (Nuclear factor erythroid 2-related factor 2) induces transcription of Akr1b7 [ExTRI, NTNU.Curated; PMID 21277289]
6. Nr5a1 (Steroidogenic factor 1) induces transcription of Akr1b7 [ExTRI, NTNU.Curated; PMID 11145742]
7. Sp1 (Transcription factor Sp1) induces transcription of Akr1b7 [ExTRI, NTNU.Curated; PMID 11145742]
8. Tp53 (Cellular tumor antigen p53) induces transcription of Akr1b7 [ExTRI, NTNU.Curated; PMID 19236911]